MapMan bin: Cell cycle organisation > cell cycle control > cyclin-dependent regulation
Species: Chlamydomonas reinhardtii
Database: MapMan bin assignment (PLAZA 5.0)
Identifier: 13.1.1
Parent bin: Cell cycle organisation > cell cycle control
Child terms with annotated genes: Cell cycle organisation > cell cycle control > cyclin-dependent regulation > cyclin activities (7); Cell cycle organisation > cell cycle control > cyclin-dependent regulation > cyclin-dependent protein kinase complex (8); Cell cycle organisation > cell cycle control > cyclin-dependent regulation > cyclin-dependent protein kinase inhibitor activities (1)

Cell cycle organisation > cell cycle control > cyclin-dependent regulation > cyclin activities (7):
- CHLRE_02g118050v5 (uncharacterized protein)
- CHLRE_03g174476v5 (uncharacterized protein)
- CHLRE_03g207900v5 (uncharacterized protein)
- CHLRE_07g321650v5 (uncharacterized protein)
- CHLRE_13g563150v5 (uncharacterized protein)
- CHLRE_14g613900v5 (uncharacterized protein)
- CHLRE_14g632783v5 (uncharacterized protein)

Cell cycle organisation > cell cycle control > cyclin-dependent regulation > cyclin-dependent protein kinase complex (8):
CHLRE_03g180350v5, CHLRE_04g213904v5, CHLRE_07g355400v5, CHLRE_08g372550v5, CHLRE_08g385850v5, CHLRE_09g388000v5, CHLRE_10g465900v5, CHLRE_13g575650v5

Cell cycle organisation > cell cycle control > cyclin-dependent regulation > cyclin-dependent protein kinase inhibitor activities (1):
CHLRE_03g159581v5
